# Polyamine metabolism > cadaverine biosynthesis

Organism: Triticum aestivum
Source: MapMan bin assignment (PLAZA 5.0)

Polyamine metabolism > cadaverine biosynthesis > lysine decarboxylase (3):
- TraesCS5D03G1166300
- LOC123114302 (arginine decarboxylase)
- LOC123087632 (arginine decarboxylase)

Identifier: 8.3
Parent bin: Polyamine metabolism
Child terms with annotated genes: Polyamine metabolism > cadaverine biosynthesis > lysine decarboxylase (3)
